Organism: Aquilegia oxysepala
Source: MapMan bin assignment (PLAZA 5.0)

Genes assigned to this bin (2):
- Aqoxy5G00064
- Aqoxy2G03546

MapMan bin: Redox homeostasis > ascorbate-based redox regulation > glutathione reductase (GR)
Identifier: 10.5.4
Parent bin: Redox homeostasis > ascorbate-based redox regulation
